Carbohydrate-active enzymes of one genome, by CAZy family (locus or protein name [GenBank protein]).
Glycoside Hydrolases (GH) in 31 proteins; GlycosylTransferases (GT) in 33 proteins; Carbohydrate Esterases (CE) in 7 proteins; Carbohydrate-Binding Modules (CBM) in 10 proteins

GH1 (5): GNZ07_13635 (fragment) [QMU02271.1]; GNZ07_04715 (AscB) [QMU01359.1]; GNZ07_13795 (fragment) [QMU02274.1]; GNZ07_13800 (fragment) [QMT99732.1]; GNZ07_06300 [QMU01658.1]
GH4 (5): GNZ07_01545 [QMU00774.1]; GNZ07_01595 [QMU00784.1]; GNZ07_01645 [QMU00794.1]; GNZ07_16605 [QMU00231.1]; GNZ07_01350 [QMU00740.1]
GH13 (2): GNZ07_10120 (TreC) [QMT99057.1]; GNZ07_08600 [QMU02089.1]
GH14+CBM20 (1): GNZ07_06305 [QMU01659.1]
GH18 (2): GNZ07_03980 [QMU01228.1]; GNZ07_13655 [QMT99708.1]
GH18+CBM12 (1): GNZ07_05635 [QMU01528.1]
GH18+CBM5+CBM5 (1): GNZ07_05755 [QMU01552.1]
GH23 (2): GNZ07_14640 [QMT99888.1]; GNZ07_16090 [QMU00136.1]
GH25 (1): GNZ07_04175 [QMU01264.1]
GH30 (1): GNZ07_06290 [QMU01656.1]
GH73 (1): GNZ07_09055 [QMT98865.1]
GH113 (1): GNZ07_07110 [QMU01808.1]
GH170 (2): GNZ07_07440 [QMU01867.1]; GNZ07_16575 [QMU00225.1]
GHnc (3): GNZ07_15150 [QMT99983.1]; GNZ07_07660 [QMU01909.1]; GNZ07_13425 [QMT99663.1]
GT2 (9): GNZ07_12285 [QMT99445.1]; GNZ07_12685 [QMT99520.1]; GNZ07_10405 [QMU02237.1]; GNZ07_10420 [QMT99107.1]; GNZ07_10400 [QMU02236.1]; GNZ07_09210 [QMT98894.1]; GNZ07_10540 [QMT99126.1]; GNZ07_01685 [QMU00802.1]; GNZ07_07100 [QMU01806.1]
GT2+GT4 (1): GNZ07_10545 [QMT99127.1]
GT4 (7): GNZ07_15080 [QMT99969.1]; GNZ07_17890 [QMU00461.1]; GNZ07_00720 [QMU00627.1]; GNZ07_00695 [QMU00622.1]; GNZ07_15095 [QMT99972.1]; GNZ07_15085 [QMT99970.1]; GNZ07_15105 [QMT99974.1]
GT26 (1): GNZ07_15060 [QMT99965.1]
GT28 (2): GNZ07_13320 [QMT99643.1]; GNZ07_00785 [QMU00640.1]
GT51 (1): GNZ07_15010 [QMT99955.1]
GT84+GH189+GH94 (1): GNZ07_16465 [QMU00205.1]
GT100 (1): GNZ07_13025 [QMT99586.1]
GT111 (1): GNZ07_13030 [QMT99587.1]
GT119 (4): GNZ07_07925 (SpovE) [QMU01960.1]; GNZ07_03335 (RodA) [QMU01114.1]; GNZ07_14555 (RodA) [QMT99874.1]; GNZ07_16780 [QMU00266.1]
GT121 (1): GNZ07_15090 [QMT99971.1]
GT132 (1): GNZ07_15115 [QMT99976.1]
GTnc (2): GNZ07_13015 (PseG) [QMT99584.1]; GNZ07_15110 [QMT99975.1]
CE4 (6): GNZ07_01945 [QMU00852.1]; GNZ07_01275 [QMU00727.1]; GNZ07_13400 [QMT99658.1]; GNZ07_15055 (PdaA) [QMT99964.1]; GNZ07_15415 (PdaB) [QMU00029.1]; GNZ07_13510 [QMT99680.1]
CE9 (1): GNZ07_13665 (NagA) [QMT99710.1]
CBM5 (1): GNZ07_10570 [QMT99132.1]
CBM13+CBM13 (1): GNZ07_04365 [QMU01298.1]
CBM50 (4): GNZ07_06865 [QMU01763.1]; GNZ07_09000 (SafA) [QMU02163.1]; GNZ07_07565 [QMU01890.1]; GNZ07_00740 [QMU00631.1]
CBM50+CBM50+GH18 (1): GNZ07_06345 [QMU01667.1]

The entry described above is Clostridium botulinum CJ0611A1.